long-chain fatty acid activation in Hypericibacter adhaerens
Subsystem of Hypericibacter-adhaerens (paromita98/RECONSTRUCTION-OF-GENOME-SCALE-METABOLIC-MODEL), a genome-scale metabolic model of Hypericibacter adhaerens. It holds 33 reactions and 1 gene.

- ATP + CoA + Butyrate → PPi + H+ + AMP + Butyryl-CoA in the cytosol. Butanoate:CoA ligase (AMP-forming) (EC 6.2.1.3), encoded by NZ_CP042582_1_3287269_3285674.
- ATP + CoA + Palmitate → PPi + H+ + AMP + Palmitoyl-CoA in the cytosol. Palmitate:CoA ligase (AMP-forming) (EC 6.2.1.3), encoded by NZ_CP042582_1_3287269_3285674.
- ATP + CoA + fa1 → PPi + AMP + fa1coa in the cytosol. FACOAL140(ISO) (EC 6.2.1.3), encoded by NZ_CP042582_1_3287269_3285674.
- ATP + CoA + fa4 → PPi + AMP + fa4coa in the cytosol. FACOAL150(anteiso) (EC 6.2.1.3), encoded by NZ_CP042582_1_3287269_3285674.
- ATP + CoA + fa3 → PPi + AMP + fa3coa in the cytosol. FACOAL150(ISO) (EC 6.2.1.3), encoded by NZ_CP042582_1_3287269_3285674.
- ATP + CoA + fa6 → PPi + AMP + fa6coa in the cytosol. FACOAL160(ISO) (EC 6.2.1.3), encoded by NZ_CP042582_1_3287269_3285674.
- ATP + CoA + fa12 → PPi + AMP + fa12coa in the cytosol. FACOAL170(anteiso) (EC 6.2.1.3), encoded by NZ_CP042582_1_3287269_3285674.
- ATP + CoA + fa11 → PPi + AMP + fa11coa in the cytosol. FACOAL170(ISO) (EC 6.2.1.3), encoded by NZ_CP042582_1_3287269_3285674.
- ATP + CoA + Myristic acid → PPi + H+ + AMP + Myristoyl-CoA in the cytosol. acyl-coenzyme A ligase (EC 6.2.1.3), encoded by NZ_CP042582_1_3287269_3285674.
- ATP [cytosol] + CoA [cytosol] + H+ [extracellular space] + Decanoate [extracellular space] → PPi [cytosol] + 2 H+ [cytosol] + AMP [cytosol] + Decanoyl-CoA [cytosol]. fatty-acid-CoA ligase (decanoate transport via vectoral Co-A coupling) (EC 6.2.1.3), encoded by NZ_CP042582_1_3287269_3285674.
- ATP [cytosol] + CoA [cytosol] + H+ [extracellular space] + ddca [extracellular space] → PPi [cytosol] + 2 H+ [cytosol] + AMP [cytosol] + Lauroyl-CoA [cytosol]. fatty-acid-CoA ligase (dodecanoate transport via vectoral Co-A coupling) (EC 6.2.1.3), encoded by NZ_CP042582_1_3287269_3285674.
- ATP [cytosol] + CoA [cytosol] + H+ [extracellular space] + Myristic acid [extracellular space] → PPi [cytosol] + 2 H+ [cytosol] + AMP [cytosol] + Myristoyl-CoA [cytosol]. fatty-acid-CoA ligase (tetradecanoate transport via vectoral Co-A coupling) (EC 6.2.1.3), encoded by NZ_CP042582_1_3287269_3285674.
- ATP [cytosol] + CoA [cytosol] + H+ [extracellular space] + tetradecenoate [extracellular space] → PPi [cytosol] + H+ [cytosol] + AMP [cytosol] + Tetradecenoyl-CoA [cytosol]. fatty-acid-CoA ligase (tetradecenoate transport via vectoral Co-A coupling) (EC 6.2.1.3), encoded by NZ_CP042582_1_3287269_3285674.
- ATP [cytosol] + CoA [cytosol] + H+ [extracellular space] + Palmitate [extracellular space] → PPi [cytosol] + 2 H+ [cytosol] + AMP [cytosol] + Palmitoyl-CoA [cytosol]. fatty-acid-CoA ligase (hexadecanoate transport via vectoral Co-A coupling) (EC 6.2.1.3), encoded by NZ_CP042582_1_3287269_3285674.
- ATP [cytosol] + CoA [cytosol] + H+ [extracellular space] + hexadecenoate [extracellular space] → PPi [cytosol] + H+ [cytosol] + AMP [cytosol] + Hexadecenoyl-CoA [cytosol]. fatty-acid-CoA ligase (hexadecenoate transport via vectoral Co-A coupling) (EC 6.2.1.3), encoded by NZ_CP042582_1_3287269_3285674.
- ATP [cytosol] + CoA [cytosol] + H+ [extracellular space] + ocdca [extracellular space] → PPi [cytosol] + 2 H+ [cytosol] + AMP [cytosol] + strcoa [cytosol]. fatty-acid-CoA ligase (octadecanoate transport via vectoral Co-A coupling) (EC 6.2.1.3), encoded by NZ_CP042582_1_3287269_3285674.
- ATP [cytosol] + CoA [cytosol] + H+ [extracellular space] + octadecenoate [extracellular space] → PPi [cytosol] + H+ [cytosol] + AMP [cytosol] + Octadecenoyl-CoA [cytosol]. fatty-acid-CoA ligase (octadecenoate transport via vectoral Co-A coupling) (EC 6.2.1.3), encoded by NZ_CP042582_1_3287269_3285674.
- ATP [cytosol] + CoA [cytosol] + H+ [extracellular space] + Hexanoate [extracellular space] → PPi [cytosol] + 2 H+ [cytosol] + AMP [cytosol] + Hexanoyl-CoA [cytosol]. fatty-acid-CoA ligase (hexanoate transport via vectoral Co-A coupling) (EC 6.2.1.3), encoded by NZ_CP042582_1_3287269_3285674.
- ATP [cytosol] + CoA [cytosol] + H+ [extracellular space] + octanoate [extracellular space] → PPi [cytosol] + 2 H+ [cytosol] + AMP [cytosol] + Octanoyl-CoA [cytosol]. fatty-acid-CoA ligase (octanoate transport via vectoral Co-A coupling) (EC 6.2.1.3), encoded by NZ_CP042582_1_3287269_3285674.
- ATP + CoA + octanoate → PPi + H+ + AMP + Octanoyl-CoA in the cytosol. octanoyl-CoA ligase (EC 6.2.1.3), encoded by NZ_CP042582_1_3287269_3285674.
- ATP + CoA + octadecynoate → PPi + AMP + Octadecynoyl-CoA in the cytosol. fatty-acid--CoA ligase (octadecynoate) (EC 6.2.1.3), encoded by NZ_CP042582_1_3287269_3285674.
- ATP + CoA + ocdca → PPi + H+ + AMP + strcoa in the cytosol. acyl-coenzyme A ligase (EC 6.2.1.3), encoded by NZ_CP042582_1_3287269_3285674.
- ATP + CoA + ddca → PPi + H+ + AMP + Lauroyl-CoA in the cytosol. acyl-coenzyme A ligase (EC 6.2.1.3), encoded by NZ_CP042582_1_3287269_3285674.
- ATP + CoA + Decanoate → PPi + H+ + AMP + Decanoyl-CoA in the cytosol. fatty-acid--CoA ligase (decanoate), peroxisomal (EC 6.2.1.3), encoded by NZ_CP042582_1_3287269_3285674.
- ATP + CoA + Fatty acid (Iso-C16:1) ⇌ PPi + H+ + AMP + Iso-C16:1 CoA in the cytosol. fatty-acid--CoA ligase (Iso-C16:1) (EC 6.2.1.3), encoded by NZ_CP042582_1_3287269_3285674.
- ATP + CoA + Fatty acid (Anteiso-C17:1) ⇌ PPi + H+ + AMP + Anteiso-C17:1 CoA in the cytosol. fatty-acid--CoA ligase (anteiso-C17:1) (EC 6.2.1.3), encoded by NZ_CP042582_1_3287269_3285674.
- ATP + CoA + Fatty acid (Iso-C17:1) ⇌ PPi + H+ + AMP + Iso-C17:1 CoA in the cytosol. fatty-acid--CoA ligase (Iso-C17:1) (EC 6.2.1.3), encoded by NZ_CP042582_1_3287269_3285674.
- ATP + CoA + fa1 → PPi + AMP + Iso-C14:0 CoA in the cytosol. fatty-acid--CoA ligase (Iso-C14:0) (EC 6.2.1.3), encoded by NZ_CP042582_1_3287269_3285674.
- ATP + CoA + fa4 → PPi + AMP + Anteiso-C15:0 CoA in the cytosol. fatty-acid--CoA ligase (anteiso-C15:0) (EC 6.2.1.3), encoded by NZ_CP042582_1_3287269_3285674.
- ATP + CoA + fa3 → PPi + AMP + Iso-C15:0 CoA in the cytosol. fatty-acid--CoA ligase (Iso-C15:0) (EC 6.2.1.3), encoded by NZ_CP042582_1_3287269_3285674.
- ATP + CoA + fa6 → PPi + AMP + Iso-C16:0 CoA in the cytosol. fatty-acid--CoA ligase (Iso-C16:0) (EC 6.2.1.3), encoded by NZ_CP042582_1_3287269_3285674.
- ATP + CoA + fa11 → PPi + AMP + Iso-C17:0 CoA in the cytosol. fatty-acid--CoA ligase (Iso-C17:0) (EC 6.2.1.3), encoded by NZ_CP042582_1_3287269_3285674.
- ATP + CoA + Oleate → PPi + H+ + AMP + cis-octadec-9-enoyl-coa in the cytosol. acyl coa transferase (c18:1(c9)) (EC 6.2.1.3), encoded by NZ_CP042582_1_3287269_3285674.